Malonyl-CoA biosynthesis in Roseivirga pacifica

Class: Lipid metabolism. Proteins placed by automatic annotation (unreviewed entries).

Sub-pathway: malonyl-CoA from acetyl-CoA
Step 1 of 1: biotin carboxylase (EC 6.3.4.14). Genes: SAMN05216290_3547 (A0A1I0RH43)
  N(6)-biotinyl-L-lysyl-[protein] + hydrogencarbonate + ATP = N(6)-carboxybiotinyl-L-lysyl-[protein] + ADP + phosphate + H(+) [RHEA:13501]
Step 1 of 1: acetyl-CoA carboxytransferase (EC 2.1.3.15). Genes: accD (SAMN05216290_0373, A0A1I0MG39), accA (SAMN05216290_2272, A0A1I0QF17)
  N(6)-carboxybiotinyl-L-lysyl-[protein] + acetyl-CoA = N(6)-biotinyl-L-lysyl-[protein] + malonyl-CoA [RHEA:54728]

Not placed at a step:
Other members. Genes: SAMN05216290_2998 (A0A1I0R0P4)
